UDP-alpha-D-glucuronate biosynthesis in Bifidobacterium felsineum

Class: Nucleotide-sugar biosynthesis. Proteins placed by automatic annotation (unreviewed entries).

Sub-pathway: UDP-alpha-D-glucuronate from UDP-alpha-D-glucose
Step 1 of 1: UDP-glucose 6-dehydrogenase (EC 1.1.1.22). Genes: CSQ86_09615 (A0A2M9HHV2)
  UDP-alpha-D-glucose + 2 NAD(+) + H2O = UDP-alpha-D-glucuronate + 2 NADH + 3 H(+) [RHEA:23596]
